# Protein modification > S-glutathionylation > glutaredoxin

Organism: Chenopodium quinoa
Source: MapMan bin assignment (PLAZA 5.0)

Genes assigned to this bin (59):
- LOC110727748 (monothiol glutaredoxin-S1-like)
- AUR62020461
- LOC110727359 (glutaredoxin-C11-like)
- LOC110697883 (monothiol glutaredoxin-S1-like)
- AUR62015752
- AUR62008583
- LOC110685871 (glutaredoxin-C3-like)
- LOC110727358 (monothiol glutaredoxin-S11-like)
- LOC110692583 (glutaredoxin-C11-like)
- LOC110727832 (glutaredoxin-C11-like)
- LOC110697875 (monothiol glutaredoxin-S1-like)
- LOC110720759 (monothiol glutaredoxin-S6-like)
- AUR62035915
- AUR62034650
- LOC110697882 (monothiol glutaredoxin-S1-like)
- LOC110720760 (monothiol glutaredoxin-S1-like)
- LOC110727826 (monothiol glutaredoxin-S1-like)
- AUR62035327
- LOC110697856 (monothiol glutaredoxin-S6-like)
- AUR62034642
- AUR62029431
- LOC110697876 (monothiol glutaredoxin-S1-like)
- AUR62044308
- LOC110707256 (monothiol glutaredoxin-S6-like)
- LOC110716725 (glutaredoxin-C4-like)
- LOC110705426 (glutaredoxin-C6-like)
- AUR62034640
- LOC110727299 (glutaredoxin-C11-like)
- LOC110704885 (glutaredoxin-C9-like)
- LOC110700171 (glutaredoxin-C9-like)
- LOC110727746 (monothiol glutaredoxin-S6-like)
- AUR62030943
- LOC110692585 (glutaredoxin-C11-like)
- AUR62005673
- LOC110697857 (monothiol glutaredoxin-S1-like)
- LOC110727747 (monothiol glutaredoxin-S1-like)
- AUR62015753
- AUR62015754
- AUR62010385
- LOC110707257 (monothiol glutaredoxin-S1-like)
- AUR62008191
- LOC110692485 (monothiol glutaredoxin-S11-like)
- LOC110716846 (glutaredoxin-C4-like)
- LOC110697878 (monothiol glutaredoxin-S1-like)
- AUR62008582
- LOC110697881 (monothiol glutaredoxin-S1-like)
- AUR62028882
- AUR62003409
- AUR62015751
- LOC110727749 (monothiol glutaredoxin-S1-like)
- LOC110693685 (glutaredoxin-C9-like)
- LOC110697511 (glutaredoxin-C2-like)
- LOC110721968 (glutaredoxin-C9-like)
- LOC110697879 (monothiol glutaredoxin-S1-like)
- LOC110697877 (monothiol glutaredoxin-S1-like)
- AUR62031091
- LOC110685894 (glutaredoxin-C3-like)
- LOC110697871 (glutaredoxin-C11-like)
- LOC110697885 (monothiol glutaredoxin-S1-like)

Identifier: 18.8.1
Parent bin: Protein modification > S-glutathionylation
